One subsystem of EMBL GEMs Mucilaginibacter polytrichastri RG4 7, a genome-scale metabolic model of Mucilaginibacter polytrichastri RG4 7: 6 reactions and 4 genes.
The model file names no subsystems; reactions are grouped by the subsystem or pathway that their identifiers have in BiGG, VMH, KEGG or MetaCyc, so a group may be only a fragment of its pathway.

reaction | equation | compartment | EC | gene rule | PMID
Acetyl CoA C acyltransferase  decanoyl CoA | Acetyl-CoA + Decanoyl CoA <-> 3-Oxododecanoyl-CoA + CoA | cytosol | 2.3.1.16 | WP_074489524.1 | -
Acetyl CoA C acyltransferase  dodecanoyl CoA | Acetyl-CoA + Dodecanoyl CoA n C120CoA <-> 3-Oxotetradecanoyl-CoA + CoA | cytosol | - | WP_074489524.1 | -
Acyl CoA dehydrogenase  2 methylbutnoyl CoA | O2 + 2 2-Methylbutanoyl-CoA -> 2 H2O + 2 Trans-2-Methylbut-2-enoyl-CoA | cytosol | 1.3.99.2 | WP_074489525.1 | -
Acyl CoA dehydrogenase  decanoyl CoA | NAD+ + Decanoyl CoA <-> Trans-Dec-2-enoyl-CoA + H+ + NADH | cytosol | 1.1.1, 1.3.99.3 | WP_074492353.1 | -
Acyl CoA dehydrogenase  dodecanoyl CoA | NAD+ + Dodecanoyl CoA n C120CoA <-> H+ + NADH + Trans Dodec 2 enoyl CoA | cytosol | - | WP_074492353.1 | -
3 hydroxyacyl CoA dehydrogenase | NAD+ + 3-Hydroxy-2-methylpropanoate -> H+ + NADH + S Methylmalonate semialdehyde | cytosol | - | WP_074489523.1 | -

Subsystem: Lipids